Organism: Candidatus Accumulibacter aalborgensis. Proteins placed by automatic annotation (unreviewed entries).

Sub-pathway: L-homoserine from L-aspartate
Step 1 of 3: aspartate kinase (EC 2.7.2.4). Genes: lysC (ACCAA_710012, A0A1A8XWU8)
  L-aspartate + ATP = 4-phospho-L-aspartate + ADP [RHEA:23776]
Step 2 of 3: aspartate-semialdehyde dehydrogenase (EC 1.2.1.11). Genes: asd (ACCAA_350040, A0A1A8XPQ2)
  L-aspartate 4-semialdehyde + phosphate + NADP(+) = 4-phospho-L-aspartate + NADPH + H(+) [RHEA:24284]

Sub-pathway: O-succinyl-L-homoserine from L-homoserine
Step 1 of 1: homoserine O-succinyltransferase (EC 2.3.1.46). Genes: metX (ACCAA_370004, A0A1A8XR12)
  L-homoserine + succinyl-CoA = O-succinyl-L-homoserine + CoA [RHEA:22008]

Sub-pathway: L-homocysteine from O-succinyl-L-homoserine
Step 1 of 1. Genes: metZ (ACCAA_350027, A0A1A8XQ69)
  O-succinyl-L-homoserine + hydrogen sulfide = L-homocysteine + succinate [RHEA:27826]

Sub-pathway: L-methionine from L-homocysteine (MetH route)
Step 1 of 1: methionine synthase (EC 2.1.1.13). Genes: metH (ACCAA_40019, A0A1A8XQX0)
  (6S)-5-methyl-5,6,7,8-tetrahydrofolate + L-homocysteine = (6S)-5,6,7,8-tetrahydrofolate + L-methionine [RHEA:11172]

Not placed at a step:
Other members. Genes: hom (ACCAA_100030, A0A1A8XEZ5)

Pathway: L-methionine biosynthesis via de novo pathway (amino-acid biosynthesis) in Candidatus Accumulibacter aalborgensis.
